Pyrimidine metabolism - Pipistrellus kuhlii (Kuhl's pipistrelle)
KEGG pathway pkl00240
Organism: Pipistrellus kuhlii (Kuhl's pipistrelle) (Eukaryotes > Animals > Mammals > Chiroptera)
Derived from the reference map by orthology, which does not show that the pathway is active here.
Class: Metabolism > Nucleotide metabolism

Pyrimidine degradation, uracil => beta-alanine, thymine => 3-aminoisobutanoate (module M00046, complete in this genome):
1. Uracil <=> 5,6-Dihydrouracil. 5,6-Dihydrouracil + NADP+ <=> Uracil + NADPH + H+ (R00978, EC 1.3.1.2). Catalysed by dihydropyrimidine dehydrogenase (NADP+): DPYD (118727125).
2. 5,6-Dihydrouracil <=> 3-Ureidopropionate. 5,6-Dihydrouracil + H2O <=> 3-Ureidopropionate (R02269, EC 3.5.2.2). Catalysed by dihydropyrimidinase: DPYS (118718143).
3. 3-Ureidopropionate => beta-Alanine. 3-Ureidopropionate + H2O <=> beta-Alanine + CO2 + Ammonia (R00905, EC 3.5.1.6). Catalysed by beta-ureidopropionase: UPB1 (118710464).
4. New starting compound: Thymine <=> (R)-5,6-Dihydrothymine. (R)-5,6-Dihydrothymine + NADP+ <=> Thymine + NADPH + H+ (R01415, EC 1.3.1.2). Catalysed by dihydropyrimidine dehydrogenase (NADP+): DPYD.
5. (R)-5,6-Dihydrothymine <=> (R)-3-Ureidoisobutyrate. (R)-5,6-Dihydrothymine + H2O <=> (R)-3-Ureidoisobutyrate (R03055, EC 3.5.2.2). Catalysed by dihydropyrimidinase: DPYS.
6. (R)-3-Ureidoisobutyrate => (R)-3-Amino-2-methylpropanoate. (R)-3-Ureidoisobutyrate + H2O <=> (R)-3-Amino-2-methylpropanoate + CO2 + Ammonia (R04666, EC 3.5.1.6). Catalysed by beta-ureidopropionase: UPB1.

Pyrimidine deoxyribonucleotide biosynthesis, UDP => dTTP (module M00938, complete in this genome):
1. UDP => dUDP. dUDP + Thioredoxin disulfide + H2O <=> Thioredoxin + UDP (R02018, EC 1.17.4.1). Catalysed by ribonucleoside-diphosphate reductase subunit M1: RRM1 (118713432); ribonucleoside-diphosphate reductase subunit M2: RRM2 (118715943), RRM2B (118718160).
2. dUDP <=> dUTP. ATP + dUDP <=> ADP + dUTP (R02331, EC 2.7.4.6). Catalysed by nucleoside-diphosphate kinase: NME3 (118703491), NME6 (118715711), NME7 (118721761), NME2 (118726285), 118726286, 118728875, NME4 (118731499); adenylate/nucleoside-diphosphate kinase: AK9 (118705633).
3. dUTP => dUMP. dUTP + H2O <=> dUMP + Diphosphate (R02100, EC 3.6.1.23). Catalysed by dUTP diphosphatase: DUT (118721707).
4. dUMP => dTMP. dUMP + 5,10-Methylenetetrahydrofolate <=> Dihydrofolate + dTMP (R02101, EC 2.1.1.45). Catalysed by thymidylate synthase: TYMS (118708103).
5. dTMP => dTDP. ATP + dTMP <=> ADP + dTDP (R02094, EC 2.7.4.9). Catalysed by dTMP kinase: DTYMK (118709928).
6. dTDP <=> dTTP. ATP + dTDP <=> ADP + dTTP (R02093, EC 2.7.4.6). Catalysed by nucleoside-diphosphate kinase: NME3, NME6, NME7, NME2, 118726286, 118728875, NME4; adenylate/nucleoside-diphosphate kinase: AK9.

Pyrimidine ribonucleotide biosynthesis, UMP => UDP/UTP,CDP/CTP (module M00052, complete in this genome):
1. UMP <=> UDP. ATP + UMP <=> ADP + UDP (R00158, EC 2.7.4.14). Catalysed by UMP-CMP kinase: CMPK1 (118722880); UMP-CMP kinase 2, mitochondrial: CMPK2 (118714850).
2. UDP <=> UTP. ATP + UDP <=> ADP + UTP (R00156, EC 2.7.4.6). Catalysed by nucleoside-diphosphate kinase: NME3, NME6, NME7, NME2, 118726286, 118728875, NME4; adenylate/nucleoside-diphosphate kinase: AK9.
3. UTP => CTP. ATP + UTP + Ammonia <=> ADP + Orthophosphate + CTP (R00571, EC 6.3.4.2). Catalysed by CTP synthase: 118716641, CTPS2 (118719862), CTPS1 (118723571). Alternatively: ATP + UTP + L-Glutamine + H2O <=> ADP + Orthophosphate + CTP + L-Glutamate (R00573, EC 6.3.4.2). Catalysed by CTP synthase: 118716641, CTPS2, CTPS1.
4. CTP <=> CDP. ATP + CDP <=> ADP + CTP (R00570, EC 2.7.4.6). Catalysed by nucleoside-diphosphate kinase: NME3, NME6, NME7, NME2, 118726286, 118728875, NME4; adenylate/nucleoside-diphosphate kinase: AK9.

Deoxyribonucleotide biosynthesis, ADP/GDP/CDP/UDP => dATP/dGTP/dCTP/dUTP (module M00053, complete in this genome):
1. ADP => dADP. dADP + Thioredoxin disulfide + H2O <=> Thioredoxin + ADP (R02017, EC 1.17.4.1). Catalysed by ribonucleoside-diphosphate reductase subunit M1: RRM1; ribonucleoside-diphosphate reductase subunit M2: RRM2, RRM2B.
2. dADP => dATP. ATP + dADP <=> ADP + dATP (R01137, EC 2.7.4.6). Catalysed by nucleoside-diphosphate kinase: NME3, NME6, NME7, NME2, 118726286, 118728875, NME4; adenylate/nucleoside-diphosphate kinase: AK9.
3. New starting compound: GDP => dGDP. dGDP + Thioredoxin disulfide + H2O <=> GDP + Thioredoxin (R02019, EC 1.17.4.1). Catalysed by ribonucleoside-diphosphate reductase subunit M1: RRM1; ribonucleoside-diphosphate reductase subunit M2: RRM2, RRM2B.
4. dGDP => dGTP. ATP + dGDP <=> ADP + dGTP (R01857, EC 2.7.4.6). Catalysed by nucleoside-diphosphate kinase: NME3, NME6, NME7, NME2, 118726286, 118728875, NME4; adenylate/nucleoside-diphosphate kinase: AK9.
5. New starting compound: CDP => dCDP. dCDP + Thioredoxin disulfide + H2O <=> Thioredoxin + CDP (R02024, EC 1.17.4.1). Catalysed by ribonucleoside-diphosphate reductase subunit M1: RRM1; ribonucleoside-diphosphate reductase subunit M2: RRM2, RRM2B.
6. dCDP <=> dCTP. ATP + dCDP <=> ADP + dCTP (R02326, EC 2.7.4.6). Catalysed by nucleoside-diphosphate kinase: NME3, NME6, NME7, NME2, 118726286, 118728875, NME4; adenylate/nucleoside-diphosphate kinase: AK9.
7. New starting compound: UDP => dUDP. Reaction R02018 (RRM1, RRM2, RRM2B), as in step 1 of module M00938.
8. dUDP <=> dUTP. Reaction R02331 (NME3, NME6, NME7, NME2, 118726286, 118728875, NME4, AK9), as in step 2 of module M00938.

De novo pyrimidine biosynthesis, glutamine (+ PRPP) => UMP (module M00051, partly present):
1. L-Glutamine => Carbamoyl phosphate. 2 ATP + L-Glutamine + HCO3- + H2O <=> 2 ADP + Orthophosphate + L-Glutamate + Carbamoyl phosphate (R00575, EC 6.3.5.5). Catalysed by carbamoyl-phosphate synthase / aspartate carbamoyltransferase / dihydroorotase: CAD (118717193).
2. Carbamoyl phosphate => N-Carbamoyl-L-aspartate. Carbamoyl phosphate + L-Aspartate <=> Orthophosphate + N-Carbamoyl-L-aspartate (R01397, EC 2.1.3.2). Catalysed by carbamoyl-phosphate synthase / aspartate carbamoyltransferase / dihydroorotase: CAD.
3. N-Carbamoyl-L-aspartate <=> (S)-Dihydroorotate. (S)-Dihydroorotate + H2O <=> N-Carbamoyl-L-aspartate (R01993, EC 3.5.2.3). Catalysed by carbamoyl-phosphate synthase / aspartate carbamoyltransferase / dihydroorotase: CAD.
4. (S)-Dihydroorotate <=> Orotate. (S)-Dihydroorotate + Quinone <=> Orotate + Hydroquinone (R01868, EC 1.3.5.2). Catalysed by dihydroorotate dehydrogenase: DHODH (118720799).
5. Orotate + 5-Phospho-alpha-D-ribose 1-diphosphate <=> Orotidine 5'-phosphate. Orotidine 5'-phosphate + Diphosphate <=> Orotate + 5-Phospho-alpha-D-ribose 1-diphosphate (R01870, EC 2.4.2.10). Catalysed by uridine monophosphate synthetase: UMPS (118723507).
6. Orotidine 5'-phosphate => UMP. Orotidine 5'-phosphate <=> UMP + CO2 (R00965, EC 4.1.1.23). Catalysed by uridine monophosphate synthetase: UMPS.

Further reactions:
UMP => Uridine. UMP + H2O <=> Uridine + Orthophosphate (R00963, EC 3.1.3.5). Catalysed by 5'-nucleotidase: NT5C (118704439), 118717066, NT5C2 (118718908), NT5C1A (118724052); 5'-nucleotidase: NT5E (118705319).
Uridine => UMP. ATP + Uridine <=> ADP + UMP (R00964, EC 2.7.1.48). Catalysed by uridine kinase: UCK1 (118708915), UCKL1 (118712283), UCK2 (118721418).
Uridine => UMP. UTP + Uridine <=> UDP + UMP (R00967). Catalysed by uridine kinase: UCK1, UCKL1, UCK2.
Uridine => UMP. GTP + Uridine <=> GDP + UMP (R00968, EC 2.7.1.48). Catalysed by uridine kinase: UCK1, UCKL1, UCK2.
Uridine => UMP. ITP + Uridine <=> IDP + UMP (R00970). Catalysed by uridine kinase: UCK1, UCKL1, UCK2.
Uridine <=> Uracil. Uridine + Orthophosphate <=> Uracil + alpha-D-Ribose 1-phosphate (R01876, EC 2.4.2.3). Catalysed by uridine phosphorylase: UPP2 (118709638), UPP1 (118727845).
Uridine => UMP. dGTP + Uridine <=> dGDP + UMP (R01880). Catalysed by uridine kinase: UCK1, UCKL1, UCK2.
Uridine => UMP. dTTP + Uridine <=> dTDP + UMP (R02097). Catalysed by uridine kinase: UCK1, UCKL1, UCK2.
Uridine => UMP. dCTP + Uridine <=> dCDP + UMP (R02327). Catalysed by uridine kinase: UCK1, UCKL1, UCK2.
Uridine => UMP. dUTP + Uridine <=> dUDP + UMP (R02332). Catalysed by uridine kinase: UCK1, UCKL1, UCK2.
UDP => UMP. UDP + H2O <=> UMP + Orthophosphate (R00155, EC 3.6.1.5, 3.6.1.6). Catalysed by apyrase: ENTPD8 (118707030), ENTPD3 (118715516), ENTPD1 (118719330); ectonucleoside triphosphate diphosphohydrolase 5/6: ENTPD6 (118707957), ENTPD5 (118715423); soluble calcium-activated nucleotidase 1: CANT1 (118704521); ectonucleoside triphosphate diphosphohydrolase 4: ENTPD4 (118725820).
dUMP => dUDP. ATP + dUMP <=> ADP + dUDP (R02098, EC 2.7.4.9). Catalysed by dTMP kinase: DTYMK.
dUMP => Deoxyuridine. dUMP + H2O <=> Deoxyuridine + Orthophosphate (R02102, EC 3.1.3.5, 3.1.3.89). Catalysed by 5'-nucleotidase: NT5C, 118717066, NT5C2, NT5C1A; 5'-deoxynucleotidase: HDDC2 (118705881), 118730742; 5'-nucleotidase: NT5E.
Deoxyuridine => dUMP. ATP + Deoxyuridine <=> ADP + dUMP (R02099, EC 2.7.1.21). Catalysed by thymidine kinase: TK1 (118704551), TK2 (118720620).
Deoxyuridine <=> Uracil. Deoxyuridine + Orthophosphate <=> Uracil + 2-Deoxy-D-ribose 1-phosphate (R02484, EC 2.4.2.3, 2.4.2.4). Catalysed by uridine phosphorylase: UPP2, UPP1; thymidine phosphorylase: TYMP (118714750).
dTMP => Thymidine. dTMP + H2O <=> Thymidine + Orthophosphate (R01569, EC 3.1.3.5, 3.1.3.89). Catalysed by 5'-nucleotidase: NT5C, 118717066, NT5C2, NT5C1A; 5'-deoxynucleotidase: HDDC2, 118730742; 5'-nucleotidase: NT5E.
Thymidine => dTMP. ATP + Thymidine <=> ADP + dTMP (R01567, EC 2.7.1.21). Catalysed by thymidine kinase: TK1, TK2.
Thymidine <=> Thymine + 2-Deoxy-D-ribose 1-phosphate. Thymidine + Orthophosphate <=> Thymine + 2-Deoxy-D-ribose 1-phosphate (R01570, EC 2.4.2.4). Catalysed by thymidine phosphorylase: TYMP.
dTDP => dTMP. dTDP + H2O <=> dTMP + Orthophosphate (R02092, EC 3.6.1.5). Catalysed by apyrase: ENTPD8, ENTPD3, ENTPD1.
dTTP => dTDP. dTTP + H2O <=> dTDP + Orthophosphate (R02095, EC 3.6.1.5). Catalysed by apyrase: ENTPD8, ENTPD3, ENTPD1.
dTTP => dTMP. dTTP + H2O <=> dTMP + Diphosphate (R11323, EC 3.6.1.9). Catalysed by ectonucleotide pyrophosphatase/phosphodiesterase family member 1/3: ENPP1 (118705475), ENPP3 (118705831).
UTP => UDP. UTP + H2O <=> UDP + Orthophosphate (R00159, EC 3.6.1.5). Catalysed by apyrase: ENTPD8, ENTPD3, ENTPD1.
UTP => UMP. UTP + H2O <=> UMP + Diphosphate (R00662, EC 3.6.1.9). Catalysed by ectonucleotide pyrophosphatase/phosphodiesterase family member 1/3: ENPP1, ENPP3.
CTP => CMP. CTP + H2O <=> CMP + Diphosphate (R00515, EC 3.6.1.9). Catalysed by ectonucleotide pyrophosphatase/phosphodiesterase family member 1/3: ENPP1, ENPP3.
Cytidine => CMP. ATP + Cytidine <=> ADP + CMP (R00513, EC 2.7.1.48). Catalysed by uridine kinase: UCK1, UCKL1, UCK2.
CMP => Cytidine. CMP + H2O <=> Cytidine + Orthophosphate (R00511, EC 3.1.3.5, 3.1.3.91). Catalysed by 5'-nucleotidase: NT5C, 118717066, NT5C2, NT5C1A; 5'-nucleotidase: NT5E; 7-methylguanosine nucleotidase: NT5C3A (118714498), NT5C3B (118726562).
Cytidine => CMP. UTP + Cytidine <=> UDP + CMP (R00516). Catalysed by uridine kinase: UCK1, UCKL1, UCK2.
CMP <=> CDP. ATP + CMP <=> ADP + CDP (R00512, EC 2.7.4.14). Catalysed by UMP-CMP kinase: CMPK1; UMP-CMP kinase 2, mitochondrial: CMPK2.
CDP => CMP. CDP + H2O <=> CMP + Orthophosphate (R00514, EC 3.6.1.5). Catalysed by apyrase: ENTPD8, ENTPD3, ENTPD1.
dCTP => dCMP. dCTP + H2O <=> dCMP + Diphosphate (R01668, EC 3.6.1.12). Catalysed by dCTP diphosphatase: DCTPP1 (118704932).
dCMP => dUMP. dCMP + H2O <=> dUMP + Ammonia (R01663, EC 3.5.4.12). Catalysed by dCMP deaminase: DCTD (118729193).
dCMP => Deoxycytidine. dCMP + H2O <=> Deoxycytidine + Orthophosphate (R01664, EC 3.1.3.5, 3.1.3.89). Catalysed by 5'-nucleotidase: NT5C, 118717066, NT5C2, NT5C1A; 5'-deoxynucleotidase: HDDC2, 118730742; 5'-nucleotidase: NT5E.
Deoxycytidine => dCMP. ATP + Deoxycytidine <=> ADP + dCMP (R01666, EC 2.7.1.74). Catalysed by deoxycitidine/deoxyadenosine/deoxyguanosine kinase: DCK (118705514).
dCMP <=> dCDP. ATP + dCMP <=> ADP + dCDP (R01665, EC 2.7.4.14). Catalysed by UMP-CMP kinase: CMPK1; UMP-CMP kinase 2, mitochondrial: CMPK2.
2'-Deoxy-5-hydroxymethylcytidine-5'-diphosphate => 2'-Deoxy-5-hydroxymethylcytidine-5'-triphosphate. 2'-Deoxy-5-hydroxymethylcytidine-5'-diphosphate + ATP <=> 2'-Deoxy-5-hydroxymethylcytidine-5'-triphosphate + ADP (R00139, EC 2.7.4.6). Catalysed by nucleoside-diphosphate kinase: NME3, NME6, NME7, NME2, 118726286, 118728875, NME4.
Deoxycytidine => Deoxyuridine. Deoxycytidine + H2O <=> Deoxyuridine + Ammonia (R02485, EC 3.5.4.5). Catalysed by cytidine deaminase: CDA (118722392), 118724581; cytidine deaminase: CDADC1 (118730020).
Cytidine => CMP. GTP + Cytidine <=> GDP + CMP (R00517, EC 2.7.1.48). Catalysed by uridine kinase: UCK1, UCKL1, UCK2.
Cytidine => CMP. dATP + Cytidine <=> dADP + CMP (R01548). Catalysed by uridine kinase: UCK1, UCKL1, UCK2.
Cytidine => Uridine. Cytidine + H2O <=> Uridine + Ammonia (R01878, EC 3.5.4.5). Catalysed by cytidine deaminase: CDA, 118724581; cytidine deaminase: CDADC1.
Cytidine => CMP. dGTP + Cytidine <=> dGDP + CMP (R02091). Catalysed by uridine kinase: UCK1, UCKL1, UCK2.
Cytidine => CMP. dCTP + Cytidine <=> dCDP + CMP (R02371). Catalysed by uridine kinase: UCK1, UCKL1, UCK2.
Cytidine => CMP. dUTP + Cytidine <=> dUDP + CMP (R02372). Catalysed by uridine kinase: UCK1, UCKL1, UCK2.
CTP => CDP. CTP + H2O <=> CDP + Orthophosphate (R00569, EC 3.6.1.5). Catalysed by apyrase: ENTPD8, ENTPD3, ENTPD1.
P1,P4-Bis(5'-uridyl) tetraphosphate => UTP. P1,P4-Bis(5'-uridyl) tetraphosphate + H2O <=> UTP + UMP (R00969, EC 3.6.1.17). Catalysed by bis(5'-nucleosidyl)-tetraphosphatase: NUDT2 (118716397).

Modules complete in this genome:
Pyrimidine degradation, uracil => beta-alanine, thymine => 3-aminoisobutanoate (M00046)
Pyrimidine ribonucleotide biosynthesis, UMP => UDP/UTP,CDP/CTP (M00052)
Deoxyribonucleotide biosynthesis, ADP/GDP/CDP/UDP => dATP/dGTP/dCTP/dUTP (M00053)
Pyrimidine deoxyribonucleotide biosynthesis, UDP => dTTP (M00938)
